Nutrient uptake > phosphorus assimilation > phosphate homeostasis > E2 ubiquitin-conjugating protein (PHO2)
Cardamine hirsuta, MapMan bin assignment (PLAZA 5.0)

Identifier: 25.3.3.1
Parent bin: Nutrient uptake > phosphorus assimilation > phosphate homeostasis

Genes assigned to this bin (2):
- CARHR107210
- CARHR127840
